Base excision repair - Staphylococcus argenteus
KEGG pathway suh03410
Organism: Staphylococcus argenteus (Prokaryotes > Bacteria > Bacilli > Staphylococcus)
Genes are placed on KEGG's reference pathway by orthology. The organism may not use every step.
Class: Genetic Information Processing > Replication and repair

## Genes
- SAMSHR1132_12920: putative endonuclease [K10773; EC 3.2.2.-, 4.2.99.18]
- SAMSHR1132_05250: uracil-DNA glycosylase [K03648; EC 3.2.2.27]
- SAMSHR1132_17130: HhH-GPD superfamily base excision DNA repair protein [K03575; EC 3.2.2.31]
- SAMSHR1132_21680: putative 3-methylpurine glycosylase [K03652; EC 3.2.2.21]
- SAMSHR1132_15200: formamidopyrimidine-DNA glycosylase [K10563; EC 3.2.2.23, 4.2.99.18]
- SAMSHR1132_14930: DNA-3-methyladenine glycosylase I [K01246; EC 3.2.2.20]
- SAMSHR1132_13970: endonuclease IV [K01151; EC 3.1.21.2]
- SAMSHR1132_15210: DNA polymerase I [K02335; EC 2.7.7.7]
- SAMSHR1132_14720: putative single-stranded-DNA-specific exonuclease [K07462; EC 3.1.-.-]
- SAMSHR1132_17490: DNA ligase [K01972; EC 6.5.1.2]
